TRPSYN-PWY2 in Corynebacterium pseudopelargi
Subsystem of Corynebacterium-Pseudopelargi (paromita98/RECONSTRUCTION-OF-GENOME-SCALE-METABOLIC-MODEL), a genome-scale metabolic model of Corynebacterium pseudopelargi. It holds 8 reactions and 7 genes.

1. chorismate pyruvate-lyase (amino-accepting; anthranilate-forming), EC 4.1.3.27
   NH3 + Chorismate -> H2O + H+ + Pyruvate + Anthranilate  (cytosol)
   Genes: NZ_CP033898_1_2318284_2319618

2. N-(5-Phospho-D-ribosyl)anthranilate:pyrophosphate phosphoribosyl-transferase, EC 2.4.2.18
   PRPP + Anthranilate -> PPi + H+ + N-5-phosphoribosyl-anthranilate  (cytosol)
   Genes: NZ_CP033898_1_2320309_2321283

3. N-(5-Phospho-beta-D-ribosyl)anthranilate ketol-isomerase, EC 5.3.1.24
   N-5-phosphoribosyl-anthranilate <-> 1-(2-carboxyphenylamino)-1-deoxyribulose 5-phosphate  (cytosol)
   Genes: NZ_CP033898_1_2321390_2322709 or NZ_CP033898_1_862376_863101

4. 1-(2-Carboxyphenylamino)-1-deoxy-D-ribulose-5-phosphate carboxy-lyase(cyclizing), EC 4.1.1.48
   H+ + 1-(2-carboxyphenylamino)-1-deoxyribulose 5-phosphate -> H2O + CO2 + Indoleglycerol phosphate  (cytosol)
   Genes: NZ_CP033898_1_2321390_2322709 or NZ_CP033898_1_865705_866496

5. (1S,2R)-1-C-(indol-3-yl)glycerol 3-phosphate D-glyceraldehyde-3-phosphate-lyase, EC 4.2.1.20
   Indoleglycerol phosphate <-> indol + Glyceraldehyde3-phosphate  (cytosol)
   Genes: NZ_CP033898_1_2322753_2323937 and NZ_CP033898_1_2323973_2324803

6. L-serine hydro-lyase (adding indole; L-tryptophan-forming), EC 4.2.1.20
   L-Serine + indol -> H2O + L-Tryptophan  (cytosol)
   Genes: NZ_CP033898_1_2322753_2323937 and NZ_CP033898_1_2323973_2324803

7. L-serine hydro-lyase [adding 1-C-(indol-3-yl)glycerol 3-phosphate; L-tryptophan and glyceraldehyde-3-phosphate-forming], EC 4.2.1.20
   L-Serine + Indoleglycerol phosphate -> H2O + L-Tryptophan + Glyceraldehyde3-phosphate  (cytosol)
   Genes: NZ_CP033898_1_2322753_2323937 and NZ_CP033898_1_2323973_2324803

8. Chorismate pyruvate-lyase (amino-accepting), EC 4.1.3.27
   L-Glutamine + Chorismate -> H+ + Pyruvate + L-Glutamate + Anthranilate  (cytosol)
   Genes: NZ_CP033898_1_2318284_2319618